EIF5A hypusination in Colletotrichum higginsianum IMI 349063

Class: Protein modification. Proteins placed by automatic annotation (unreviewed entries).

Member: deoxyhypusine monooxygenase (EC 1.14.99.29). Genes: LIA1 (CH63R_13981, H1W147)
  [eIF5A protein]-deoxyhypusine + AH2 + O2 = [eIF5A protein]-hypusine + A + H2O [RHEA:14101]
